Organism: Lysinibacillus telephonicus. Proteins placed by automatic annotation (unreviewed entries).

Member: N-acetylglucosaminyldiphosphoundecaprenol N-acetyl-beta-D-mannosaminyltransferase (EC 2.4.1.187). Genes: EKG35_15870 (A0A3S0JRY6)
  UDP-N-acetyl-alpha-D-mannosamine + N-acetyl-alpha-D-glucosaminyl-di-trans,octa-cis-undecaprenyl diphosphate = N-acetyl-beta-D-mannosaminyl-(1->4)-N-acetyl-alpha-D-glucosaminyl di-trans,octa-cis-undecaprenyl diphosphate + UDP + H(+) [RHEA:16053]

Pathway: teichoic acid biosynthesis (cell wall biogenesis) in Lysinibacillus telephonicus.
